Transmission across Electrical Synapses

Organism: Rattus norvegicus
Source: Reactome R-RNO-112307

Inferred computationally, by protein orthology, from the curated human pathway; names of forms and residue numbers follow that pathway's proteins.

Part of: Neuronal System
Sub-pathways:
- Electric Transmission Across Gap Junctions

Genes (sub-pathways included) (5): Gja10, Gjc1, Gjd2, Panx1, Panx2